Lipids in Sphingomonas changbaiensis NBRC 104936
Subsystem of EMBL GEMs Sphingomonas changbaiensis NBRC 104936, a genome-scale metabolic model of Sphingomonas changbaiensis NBRC 104936. It holds 5 reactions and 3 genes.
The model file names no subsystems; reactions are grouped by the subsystem or pathway that their identifiers have in BiGG, VMH, KEGG or MetaCyc, so a group may be only a fragment of its pathway.

- Acetyl-CoA + Decanoyl CoA <=> 3-Oxododecanoyl-CoA + CoA in the cytosol. Acetyl CoA C acyltransferase  decanoyl CoA (EC 2.3.1.16), encoded by WP_046348638.1.
- Acetyl-CoA + Dodecanoyl CoA n C120CoA <=> 3-Oxotetradecanoyl-CoA + CoA in the cytosol. Acetyl CoA C acyltransferase  dodecanoyl CoA, encoded by WP_046348638.1.
- O2 + 2 2-Methylbutanoyl-CoA => 2 H2O + 2 Trans-2-Methylbut-2-enoyl-CoA in the cytosol. Acyl CoA dehydrogenase  2 methylbutnoyl CoA (EC 1.3.99.2), encoded by WP_046347625.1.
- NAD+ + Decanoyl CoA <=> Trans-Dec-2-enoyl-CoA + H+ + NADH in the cytosol. Acyl CoA dehydrogenase  decanoyl CoA (EC 1.1.1, 1.3.99.3), encoded by WP_046347625.1 or WP_046349529.1.
- NAD+ + Dodecanoyl CoA n C120CoA <=> H+ + NADH + Trans Dodec 2 enoyl CoA in the cytosol. Acyl CoA dehydrogenase  dodecanoyl CoA, encoded by WP_046347625.1 or WP_046349529.1.